Organism: Oryza sativa japonica
Source: OryzaCyc PMN 17 (computationally predicted pathway/genome database)

Reactions in order:
1. prenyl pyrophosphate + isopentenyl pyrophosphate => geranyl pyrophosphate + pyrophosphate (EC 2.5.1.1)
   enzyme: dimethylallyltranstransferase, encoded by Os08g0193100, Os05g0543400, Os06g0678200, Os07g0580900, Os01g0695300, Os01g0703400
2. geranyl pyrophosphate + H2O => (3S)-linalool + pyrophosphate (EC 4.2.3.25)
   enzyme: S-linalool synthase, encoded by Os10g0489500, Os02g0121700

Genes (8): Os08g0193100, Os05g0543400, Os06g0678200, Os07g0580900, Os01g0695300, Os01g0703400, Os10g0489500, Os02g0121700

Pathway name: (3S)-linalool biosynthesis

Identifier: PWY-7141
Pathway class: Aroma Compound Biosynthesis; Linalool Biosynthesis
Linked pathways: prenyl pyrophosphate -> mevalonate pathway I (eukaryotes and bacteria)
References: PMID 17440821, 15668008, 21488169, 11848932, 15031409, 7864636, 20675444

Summary:
Supporting evidence for this pathway in Oryza sativa Japonica Group: Enzyme(s) that catalyzes one or more of the key reactions in this pathway were predicted in Oryza sativa Japonica Group. Summary from MetaCyc: General Background Linalool (3,7-dimethyl-1,6-octadien-3-ol), also spelt linalool) is an acyclic monoterpene alcohol with a pleasant fragrance associated with a diverse array of plants [PMID 7522061]. It is found in lavender, bergamot, jasmine, basil, rosemary, sage, star-anise, cinnamon, clove, nutmeg, coriander, cardamom, ginger, black pepper and mandarin, and is one of the three terpene compounds principally responsible for Muscat aroma. Linalool is a primary compound in floral scent research. Both enantiomeric forms, (3R)-linalool and (3S)-linalool, occur in nature. Linalool is involved as an attractant in plant interactions with pollinators, herbivores and parasitoids. It has also been shown to be induced by artificial wounding and by jasmonic acid [PMID 17440821]. The de novo synthesis of linalool has been demonstrated in floral tissues [PMID 17440821], barks and roots. Junipers, dicots and monocots emit linalool along with other monoterpenoids. Even though fungi typically do not produce monoterpenes, the de novo synthesis of linalool was demonstrate in some fungi, including the wine yeast strain, Saccharomyces cerevisiae M522, in the absence of grape derived precursors [PMID 15668008]. Recently, it has been demonstrated that linalool is a potent precursor for an advanced biofuel. It can be chemically converted to 1-methyl-cyclopent-2-enol and isobutylene. Dehydration of the alcohol gives rise to methylcyclopentadiene dimers which can be converted into a high density fuel [PMID 21488169]. About this Pathway This pathway naturally occurs in the plant Clarkia breweri, which produces a variety of terpenoids, with (3S)-linalool being a predominant one. GPP synthase (GPPS) catalyzes the synthesis of the C10 monoterpene geranyl diphosphate (GPP) from the C5 compounds isopentenyl diphosphate and dimethylallyl diphosphate [PMID 11848932]. A cDNA encoding the small subunit of the enzyme was isolated from Clarkia breweri and shown to have 45% amino acid sequence identity to the Mentha x piperita GPPS small subunit (GPPS.SSU) [PMID 15031409]. When the Clarkia breweri small subunit was coexpressed with the large subunit of GPPS from Mentha x piperita, it demonstrated geranyl diphosphate synthase activity in vitro [PMID 15031409]. The gene encoding the large subunit of the enzyme has not yet been isolated from Clarkia breweri. (3S)-linalool is produced in a single step from geranylpyrophosphate (GPP) by the monomeric enzyme EC 4.2.3.25 (LIS) [PMID 7864636]. LIS activity is detected only in floral tissues of the plant. The pathway was engineered in Saccharomyces cerevisiae to promote the production of (3S)-linalool for commercial purposes. The HMG genes were mutated in Saccharomyces cerevisiae to increase flux through the mevalonate pathway, giving rise to a higher yield of the precursor geranyl pyrophosphate. The Clarkia breweri Lis gene was simultaneously introduced to produce (S)-linalool synthase which led to enhanced synthesis of (3S)-linalool in yeast [PMID 20675444].
